A KEGG organism pathway
Organism: Methanosarcina sp. WH1 (Prokaryotes > Archaea > Methanobacteriota > Methanosarcina)
Projected from a reference pathway through KEGG orthologs, so not all of it need apply to this organism.

[Reaction sequence 1]
Step 1: alpha-D-Glucose => alpha-D-Glucose 6-phosphate. alpha-D-Glucose + ADP <=> alpha-D-Glucose 6-phosphate + AMP (R09085, EC 2.7.1.147). Catalysed by ADP-dependent phosphofructokinase/glucokinase: MSWH1_2360, MSWH1_2361.
Step 2: alpha-D-Glucose 6-phosphate <=> D-Fructose 6-phosphate (R13199, EC 5.3.1.9). Catalysed by glucose-6-phosphate isomerase, archaeal: MSWH1_2586.
Step 3: D-Fructose 6-phosphate => D-Fructose 1,6-bisphosphate. ADP + D-Fructose 6-phosphate <=> AMP + D-Fructose 1,6-bisphosphate (R05805, EC 2.7.1.146). Catalysed by ADP-dependent phosphofructokinase/glucokinase: MSWH1_2360, MSWH1_2361.
Step 4: D-Fructose 1,6-bisphosphate <=> Glycerone phosphate + D-Glyceraldehyde 3-phosphate (R01068, EC 4.1.2.13). Catalysed by fructose-bisphosphate aldolase / 6-deoxy-5-ketofructose 1-phosphate synthase: MSWH1_0770; fructose-bisphosphate aldolase / 2-amino-3,7-dideoxy-D-threo-hept-6-ulosonate synthase: MSWH1_0053, MSWH1_0299.
Step 5: Glycerone phosphate <=> D-Glyceraldehyde 3-phosphate. D-Glyceraldehyde 3-phosphate <=> Glycerone phosphate (R01015, EC 5.3.1.1). Catalysed by triosephosphate isomerase (TIM): MSWH1_0037.
Step 6: D-Glyceraldehyde 3-phosphate <=> 3-Phospho-D-glyceroyl phosphate. D-Glyceraldehyde 3-phosphate + Orthophosphate + NAD+ <=> 3-Phospho-D-glyceroyl phosphate + NADH + H+ (R01061, EC 1.2.1.59). Catalysed by glyceraldehyde-3-phosphate dehydrogenase (NAD(P)+) (phosphorylating): MSWH1_1524. Alternatively: D-Glyceraldehyde 3-phosphate + Orthophosphate + NADP+ <=> 3-Phospho-D-glyceroyl phosphate + NADPH + H+ (R01063, EC 1.2.1.59). Catalysed by glyceraldehyde-3-phosphate dehydrogenase (NAD(P)+) (phosphorylating): MSWH1_1524.
Step 7: 3-Phospho-D-glyceroyl phosphate <=> 3-Phospho-D-glycerate. ATP + 3-Phospho-D-glycerate <=> ADP + 3-Phospho-D-glyceroyl phosphate (R01512, EC 2.7.2.3). Catalysed by phosphoglycerate kinase: MSWH1_2344.
Step 8: 3-Phospho-D-glycerate <=> 2-Phospho-D-glycerate. 2-Phospho-D-glycerate <=> 3-Phospho-D-glycerate (R01518, EC 5.4.2.11, 5.4.2.12). Catalysed by 2,3-bisphosphoglycerate-dependent phosphoglycerate mutase: MSWH1_2101; 2,3-bisphosphoglycerate-independent phosphoglycerate mutase: MSWH1_0383; 2,3-bisphosphoglycerate-independent phosphoglycerate mutase: MSWH1_3089.
Step 9: 2-Phospho-D-glycerate <=> Phosphoenolpyruvate. 2-Phospho-D-glycerate <=> Phosphoenolpyruvate + H2O (R00658, EC 4.2.1.11). Catalysed by enolase 1/2/3: MSWH1_1151.
Step 10: Phosphoenolpyruvate => Pyruvate. ATP + Pyruvate <=> ADP + Phosphoenolpyruvate (R00200, EC 2.7.1.40). Catalysed by pyruvate kinase: MSWH1_0769.

[Further reactions]
D-Fructose 1,6-bisphosphate => D-Fructose 6-phosphate. D-Fructose 1,6-bisphosphate + H2O <=> D-Fructose 6-phosphate + Orthophosphate (R00762, EC 3.1.3.11). Catalysed by fructose-1,6-bisphosphatase II: MSWH1_2232.
Pyruvate <=> Acetyl-CoA. 2 Reduced ferredoxin + Acetyl-CoA + CO2 + 2 H+ <=> 2 Oxidized ferredoxin + Pyruvate + CoA (R01196, EC 1.2.7.1, 1.2.7.11). Catalysed by pyruvate ferredoxin oxidoreductase alpha subunit: MSWH1_3171; pyruvate ferredoxin oxidoreductase beta subunit: MSWH1_3172; pyruvate ferredoxin oxidoreductase delta subunit: MSWH1_3170; pyruvate ferredoxin oxidoreductase gamma subunit: MSWH1_3169; 2-oxoglutarate/2-oxoacid ferredoxin oxidoreductase subunit alpha: MSWH1_0967; 2-oxoglutarate/2-oxoacid ferredoxin oxidoreductase subunit beta: MSWH1_0966.
beta-D-Glucose <=> beta-D-Glucose 6-phosphate. beta-D-Glucose + ADP <=> beta-D-Glucose 6-phosphate + AMP (R09086, EC 2.7.1.147). Catalysed by ADP-dependent phosphofructokinase/glucokinase: MSWH1_2360, MSWH1_2361.
alpha-D-Glucose 6-phosphate <=> beta-D-Glucose 6-phosphate (R02739, EC 5.3.1.9). Catalysed by glucose-6-phosphate isomerase, archaeal: MSWH1_2586.
alpha-D-Glucose 6-phosphate <=> beta-D-Fructose 6-phosphate (R02740, EC 5.3.1.9). Catalysed by glucose-6-phosphate isomerase, archaeal: MSWH1_2586.
Pyruvate <=> Phosphoenolpyruvate. ATP + Pyruvate + H2O <=> AMP + Phosphoenolpyruvate + Orthophosphate (R00199, EC 2.7.9.2). Catalysed by pyruvate, water dikinase: MSWH1_1711.
Pyruvate <=> Phosphoenolpyruvate. ATP + Pyruvate + Orthophosphate <=> AMP + Phosphoenolpyruvate + Diphosphate (R00206, EC 2.7.9.1). Catalysed by pyruvate, orthophosphate dikinase: MSWH1_2739.
Acetyl-CoA => Acetate. ATP + Acetate + CoA <=> ADP + Acetyl-CoA + Orthophosphate (R00229, EC 6.2.1.13). Catalysed by acetate---CoA ligase (ADP-forming) subunit alpha: MSWH1_0908; acetate---CoA ligase (ADP-forming) subunit beta: MSWH1_2332.
Acetate => Acetyl-CoA. ATP + Acetate + CoA <=> AMP + Diphosphate + Acetyl-CoA (R00235, EC 6.2.1.1). Catalysed by acetyl-CoA synthetase: MSWH1_1306.
D-Glucose 1-phosphate <=> alpha-D-Glucose 6-phosphate (R00959, EC 5.4.2.2). Catalysed by phosphomannomutase / phosphoglucomutase: MSWH1_0168.

[Compounds on the reference map, across all species]
Pyruvate; Acetyl-CoA; D-Glucose; Acetate; Oxaloacetate; Thiamin diphosphate; Phosphoenolpyruvate; Acetaldehyde; D-Fructose 6-phosphate; D-Glucose 1-phosphate; Glycerone phosphate; D-Glyceraldehyde 3-phosphate; (S)-Lactate; 3-Phospho-D-glycerate; beta-D-Glucose; 3-Phospho-D-glyceroyl phosphate; alpha-D-Glucose; D-Fructose 1,6-bisphosphate; Ethanol; 2-Phospho-D-glycerate; alpha-D-Glucose 6-phosphate; 2,3-Bisphospho-D-glycerate; beta-D-Glucose 6-phosphate; Salicin; 2-(alpha-Hydroxyethyl)thiamine diphosphate; Arbutin; Arbutin 6-phosphate; Salicin 6-phosphate; Enzyme N6-(lipoyl)lysine; Enzyme N6-(dihydrolipoyl)lysine; [Dihydrolipoyllysine-residue acetyltransferase] S-acetyldihydrolipoyllysine

Name of this pathway: Glycolysis / Gluconeogenesis - Methanosarcina sp. WH1
KEGG pathway mef00010
Class: Metabolism > Carbohydrate metabolism

Glycolysis is the process of converting glucose into pyruvate and generating small amounts of ATP (energy) and NADH (reducing power). It is a central pathway that produces important precursor metabolites: six-carbon compounds of glucose-6P and fructose-6P and three-carbon compounds of glycerone-P, glyceraldehyde-3P, glycerate-3P, phosphoenolpyruvate, and pyruvate. Acetyl-CoA, another important precursor metabolite, is produced by oxidative decarboxylation of pyruvate. When the enzyme genes of this pathway are examined in completely sequenced genomes, the reaction steps of three-carbon compounds from glycerone-P to pyruvate form a conserved core module, which is found in almost all organisms and which sometimes contains operon structures in bacterial genomes. Gluconeogenesis is a synthesis pathway of glucose from noncarbohydrate precursors. It is essentially a reversal of glycolysis with minor variations of alternative paths.

[Modules complete in this genome]
Glycolysis, core module involving three-carbon compounds (M00002)
Glycolysis (Embden-Meyerhof pathway), glucose => pyruvate (M00001)
Pyruvate oxidation, pyruvate => acetyl-CoA (M00307)

[Related pathways]
Citrate cycle (TCA cycle); Pentose phosphate pathway; Starch and sucrose metabolism; Pyruvate metabolism; Propanoate metabolism; Carbon fixation by Calvin cycle
